# RNA processing > RNA surveillance > exosome complex > associated co-factor activities > regulatory cofactor (RIPR)

Organism: Salvia bowleyana
Source: MapMan bin assignment (PLAZA 5.0)

Genes assigned to this bin (1):
- SalBow7G4646

Identifier: 16.4.1.2.8
Parent bin: RNA processing > RNA surveillance > exosome complex > associated co-factor activities
